Organism: Brucella microti CCM 4915. Proteins placed by automatic annotation (unreviewed entries).

Member: cytochrome-c oxidase (EC 7.1.1.9). Genes: ccoN (BMI_I368, C7LG62), coxA (BMI_I470, C7LGG3)
  4 Fe(II)-[cytochrome c] + O2 + 8 H(+)(in) = 4 Fe(III)-[cytochrome c] + 2 H2O + 4 H(+)(out) [RHEA:11436]
Other members. Genes: ccoP (BMI_I365, C7LG59)

Pathway: oxidative phosphorylation (energy metabolism) in Brucella microti CCM 4915.
